AGORA2 Bacteroides cellulosilyticus ERR2221326: Reactions with no subsystem
Organism: Bacteroides cellulosilyticus ERR2221326
12 reactions and 3 genes.

- ADP [cytosol] + 4 H+ [periplasm] + phosphate [cytosol] → ATP [cytosol] + H2O [cytosol] + 3 H+ [cytosol]. ATP synthase (four protons for one ATP), periplasmatic, no gene assigned.
- 2 H+ [cytosol] + 0.5 O2 [cytosol] + Ubiquinol-8 [cytosol] → H2O [cytosol] + 2 H+ [periplasm] + Ubiquinone-8 [cytosol]. cytochrome oxidase bd (ubiquinol-8: 2 protons), periplasmatic, no gene assigned.
- Reduced ferredoxin → Oxidized ferredoxin + Hydrogen in the cytosol. hydrogen:ferredoxin oxidoreductase (EC 1.12.7.2), no gene assigned.
- Hydrogen [cytosol] + 2 H+ [cytosol] + Ubiquinone-8 [cytosol] → 2 H+ [periplasm] + Ubiquinol-8 [cytosol]. hydrogenase (ubiquinone-8: 2 protons), periplasmatic, no gene assigned.
- H+ + NADH + Ubiquinone-8 → NAD+ + Ubiquinol-8 in the cytosol. NADH dehydrogenase (ubiquinone-8 ) (EC 1.6.5.3), encoded by ERR2221326.contigs.RAST.CDS.1209 or ERR2221326.contigs.RAST.CDS.4620. MetaNetX MNXR83430.
- 4.5 H+ [cytosol] + NADH [cytosol] + Ubiquinone-8 [cytosol] → 3.5 H+ [periplasm] + NAD+ [cytosol] + Ubiquinol-8 [cytosol]. NADH dehydrogenase (ubiquinone-8 & 3.5 protons), periplasmatic, no gene assigned.
- 2-Demethylmenaquinone 8 + H+ + NADH → 2-Demethylmenaquinol 8 + NAD+ in the cytosol. NADH dehydrogenase (demethylmenaquinone-8 & 0 protons) (EC 1.6.5.3), encoded by ERR2221326.contigs.RAST.CDS.1209 or ERR2221326.contigs.RAST.CDS.4620. MetaNetX MNXR26765.
- 2 H+ [cytosol] + Nitrate [cytosol] + Ubiquinol-8 [cytosol] → H2O [cytosol] + 2 H+ [periplasm] + Nitrite [cytosol] + Ubiquinone-8 [cytosol]. Nitrate reductase (Ubiquinol-8), periplasmatic, no gene assigned.
- 6 Ferricytochrome c + 2 H2O + Ammonium ⇌ 6 Ferrocytochrome C + 8 H+ + Nitrite in the cytosol. Cytochrome c nitrite reductase (EC 1.7.2.2), encoded by ERR2221326.contigs.RAST.CDS.620. MetaNetX MNXR93873.
- 2 H+ [cytosol] + Menaquinol 8 [cytosol] + 0.5 O2 [cytosol] → H2O [cytosol] + 2 H+ [periplasm] + Menaquinone 8 [cytosol]. cytochrome oxidase bd (menaquinol-8: 2 protons), periplasmatic, no gene assigned.
- H+ + Menaquinone 8 + NADH → Menaquinol 8 + NAD+ in the cytosol. NADH dehydrogenase (menaquinone-8 & 0 protons) (EC 1.6.5.3), encoded by ERR2221326.contigs.RAST.CDS.1209 or ERR2221326.contigs.RAST.CDS.4620. MetaNetX MNXR83428.
- 0.0030965 10-Formyltetrahydrofolate + 0.0030965 2-Demethylmenaquinone 8 + 0.0030965 5-Methyltetrahydrofolate + 0.0030965 acyl carrier protein + 0.025011 Peptidoglycan polymer (n subunits) + 0.0030965 Adenosylcobalamin + 0.42793 L-alanine + 0.0030965 S-Adenosyl-L-methionine + 0.2467 L-arginine + 0.20083 L-asparagine + 0.20083 L-aspartate + 40.1102 ATP + 0.0030965 calcium(2+) + 0.0030965 Chloride + 0.010648 cardiolipin (tetraoctadecanoyl, n-C18:0) + 0.010648 cardiolipin (14-methyl-hexadecanoyl, anteiso-C17) + 0.010648 cardiolipin (15-methyl-hexadecanoyl, iso-C17) + 0.0030965 CoA + 0.0030965 Co2+ + 0.025011 core oligosaccharide lipid A + 0.084104 CTP + 0.0030965 Cu2+ + 0.076147 L-cysteine + 0.018265 dATP + 0.013779 dCTP + 0.013779 dGTP + DNA replication + 0.02504 dTDP-L-rhamnose + 0.018265 dTTP + 0.0030965 FAD + 0.0030965 Fe2+ + 0.0030965 Fe3+ + 0.21909 L-glutamine + 0.21909 L-glutamate + 0.50987 Glycine + 0.0030965 Reduced glutathione + 0.13541 GTP + 35.5403 H2O + 0.079264 L-histidine + 0.2418 L-isoleucine + 0.0030965 potassium + 0.02504 KDO(2)-lipid IV(A) with laurate + 0.37539 L-leucine + 0.28544 L-lysine + 0.1278 L-methionine + 0.0030965 magnesium + 0.0030965 Mn2+ + 0.0030965 Menaquinone 8 + 0.0030965 NAD+ + 0.0030965 NADP+ + 0.010648 phosphatidylethanolamine (dioctadecanoyl, n-C18:0) + 0.010648 Phosphatidylethanolamine (14-methyl-hexadecanoyl, anteiso-C17) + 0.010648 Phosphatidylethanolamine (15-methyl-hexadecanoyl, iso-C17) + 0.010648 Phosphatidylglycerol (dioctadecanoyl, n-C18:0) + 0.010648 Phosphatidylglycerol (14-methyl-hexadecanoyl, anteiso-C17) + 0.010648 Phosphatidylglycerol (15-methyl-hexadecanoyl, iso-C17) + 0.15452 L-phenylalanine + 0.0030965 Protoheme + 0.18435 L-proline + Protein biosynthesis + 0.0030965 Putrescine + 0.0030965 Pyridoxal 5-phosphate + 0.0030965 Ubiquinone-8 + 0.0030965 Riboflavin + RNA transcription + 0.17946 L-serine + 0.0030965 Siroheme + 0.0030965 sulfate + 0.0030965 Spermidine + 0.0030965 5,6,7,8-Tetrahydrofolate + 0.0030965 Thiamine diphosphate + 0.21107 L-threonine + 0.047202 L-tryptophan + 0.12068 L-tyrosine + 0.025011 Undecaprenyl diphosphate + 0.090832 UTP + 0.35223 L-valine + 0.0030965 Zinc → 0.025011 Peptidoglycan polymer (n-1 subunits) + 40 ADP + 0.0030965 apoprotein + Produced biomass + 0.0030965 Cobinamide + 0.0030965 5,6-Dimethylbenzimidazole + 40 H+ + 39.9969 phosphate + 0.48461 Diphosphate in the cytosol. bio1, no gene assigned.

Genes: ERR2221326.contigs.RAST.CDS.1209, ERR2221326.contigs.RAST.CDS.4620, ERR2221326.contigs.RAST.CDS.620